GMP biosynthesis in Salinicoccus hispanicus

Class: Purine metabolism. Proteins placed by automatic annotation (unreviewed entries).

Sub-pathway: GMP from XMP (L-Gln route)
Step 1 of 1: GMP synthase (glutamine-hydrolyzing) (EC 6.3.5.2). Genes: guaA (GQ671_09885, A0A6N8U1C8)
  XMP + L-glutamine + ATP + H2O = GMP + L-glutamate + AMP + diphosphate + 2 H(+) [RHEA:11680]
